Lipid metabolism > lipid degradation > phospholipase activities > phospholipase C activities > phospholipase C (nPLC)
Oryza alta, MapMan bin assignment (PLAZA 5.0)

Identifier: 5.7.2.3.1
Parent bin: Lipid metabolism > lipid degradation > phospholipase activities > phospholipase C activities

Genes assigned to this bin (8):
GWHGAZTO059319, GWHGAZTO077504, GWHGAZTO027416, GWHGAZTO006994, GWHGAZTO041617, GWHGAZTO064632, GWHGAZTO027648, GWHGAZTO077295
